L-methionine biosynthesis via de novo pathway in Amphiplicatus metriothermophilus

Class: Amino-acid biosynthesis. Proteins placed by automatic annotation (unreviewed entries).

Sub-pathway: L-homoserine from L-aspartate
Step 1 of 3: aspartate kinase (EC 2.7.2.4). Genes: SAMN06297382_1610 (A0A239PTG1)
  L-aspartate + ATP = 4-phospho-L-aspartate + ADP [RHEA:23776]
Step 2 of 3: aspartate-semialdehyde dehydrogenase (EC 1.2.1.11). Genes: asd (SAMN06297382_0792, A0A239PKE7)
  L-aspartate 4-semialdehyde + phosphate + NADP(+) = 4-phospho-L-aspartate + NADPH + H(+) [RHEA:24284]

Sub-pathway: L-methionine from L-homocysteine (MetH route)
Step 1 of 1: methionine synthase (EC 2.1.1.13). Genes: SAMN06297382_2894 (A0A239PZQ1)
  (6S)-5-methyl-5,6,7,8-tetrahydrofolate + L-homocysteine = (6S)-5,6,7,8-tetrahydrofolate + L-methionine [RHEA:11172]

Not placed at a step:
Other members. Genes: SAMN06297382_0999 (A0A239PQH2)
